DTDP-L-rhamnose biosynthesis in Thermosphaera aggregans DSM 11486

Class: Carbohydrate biosynthesis. Proteins placed by automatic annotation (unreviewed entries).

Member: dTDP-4-dehydrorhamnose 3,5-epimerase (EC 5.1.3.13). Genes: Tagg_0560 (D5U134)
  dTDP-4-dehydro-6-deoxy-alpha-D-glucose = dTDP-4-dehydro-beta-L-rhamnose [RHEA:16969]
